MapMan bin: Solute transport > carrier-mediated transport > CDF superfamily > CaCA family > cation:calcium cation exchanger (CCX)
Species: Brassica napus
Database: MapMan bin assignment (PLAZA 5.0)
Identifier: 24.2.9.1.2
Parent bin: Solute transport > carrier-mediated transport > CDF superfamily > CaCA family

Genes assigned to this bin (15):
- A02p04520
- A09p65660
- A05p35370
- A08p01220
- A10p21610
- A02p04540
- C08p49740
- C09p59260
- C05p53560
- C02p25860
- C02p09390
- C09p59270
- C02p09420
- A10p21620
- C03p91980
